Organism: Paenibacillus borealis. Proteins placed by automatic annotation (unreviewed entries).

Sub-pathway: AMP from ADP
Step 1 of 1: adenylate kinase (EC 2.7.4.3). Genes: adk (PBOR_32740, A0A089LJR0)
  AMP + ATP = 2 ADP [RHEA:12973]

Sub-pathway: AMP from adenine
Step 1 of 1: adenine phosphoribosyltransferase (EC 2.4.2.7). Genes: apt (PBOR_28155, A0A089LHU4)
  AMP + diphosphate = 5-phospho-alpha-D-ribose 1-diphosphate + adenine [RHEA:16609]

Pathway: AMP biosynthesis via salvage pathway (purine metabolism) in Paenibacillus borealis.
